SPP1: predicted functional interactions
Reactome functional interaction network. Organism: Homo sapiens.

- SPP1 has a predicted functional interaction (classifier score) with PIK3R1 (0.91).